Purine nucleoside salvage in Nonomuraea zeae

Class: Purine metabolism. Proteins placed by automatic annotation (unreviewed entries).

Member: purine-nucleoside phosphorylase (EC 2.4.2.1). Genes: ETD85_00635 (A0A5S4H2S5)
  a purine D-ribonucleoside + phosphate = a purine nucleobase + alpha-D-ribose 1-phosphate [RHEA:19805]
Member: purine-nucleoside phosphorylase (EC 2.4.2.1). Genes: ETD85_47510 (A0A5S4FSG5)
  a purine 2'-deoxy-D-ribonucleoside + phosphate = a purine nucleobase + 2-deoxy-alpha-D-ribose 1-phosphate [RHEA:36431]
